Transport, Outer Membrane Porin in Aeromonas fluvialis LMG 24681 (part 1 of 2)
Subsystem of EMBL GEMs Aeromonas fluvialis LMG 24681, a genome-scale metabolic model of Aeromonas fluvialis LMG 24681. It holds 213 reactions and 12 genes.
The model file names no subsystems; reactions are grouped by the subsystem or pathway that their identifiers have in BiGG, VMH, KEGG or MetaCyc, so a group may be only a fragment of its pathway.

1. 23cAMP transport via diffusion (extracellular to periplasm)
   2',3'-Cyclic AMP [extracellular space] <-> 2',3'-Cyclic AMP [periplasm]
   Genes: WP_042012642.1 or WP_042012728.1 or WP_042013082.1

2. 23cCMP transport via diffusion (extracellular to periplasm)
   2',3'-Cyclic CMP [extracellular space] <-> 2',3'-Cyclic CMP [periplasm]
   Genes: WP_042012642.1 or WP_042012728.1 or WP_042013082.1

3. 23cGMP transport via diffusion (extracellular to periplasm)
   2',3'-Cyclic GMP [extracellular space] <-> 2',3'-Cyclic GMP [periplasm]
   Genes: WP_042012642.1 or WP_042012728.1 or WP_042013082.1

4. 23cUMP transport via diffusion (extracellular to periplasm)
   2',3'-Cyclic UMP [extracellular space] <-> 2',3'-Cyclic UMP [periplasm]
   Genes: WP_042012642.1 or WP_042012728.1 or WP_042013082.1

5. 2,3-diaminopropionate transport via diffusion
   2,3-diaminopropionate [extracellular space] <-> 2,3-diaminopropionate [periplasm]
   Genes: WP_042012642.1 or WP_042012728.1 or WP_042013082.1

6. Dihydroxyphenylacetaldehyde transport via diffusion (extracellular to periplasm)
   3,4-Dihydroxyphenylacetaldehyde [extracellular space] <-> 3,4-Dihydroxyphenylacetaldehyde [periplasm]
   Genes: WP_042012642.1 or WP_042012728.1 or WP_042013082.1

7. 3AMP transport via diffusion (extracellular to periplasm)
   3'-AMP [extracellular space] <-> 3'-AMP [periplasm]
   Genes: WP_042012642.1 or WP_042012728.1 or WP_042013082.1

8. 3CMP transport via diffusion (extracellular to periplasm)
   3'-cmp [extracellular space] <-> 3'-cmp [periplasm]
   Genes: WP_042012642.1 or WP_042012728.1 or WP_042013082.1

9. 3GMP transport via diffusion (extracellular to periplasm)
   3'-GMP [extracellular space] <-> 3'-GMP [periplasm]
   Genes: WP_042012642.1 or WP_042012728.1 or WP_042013082.1

10. 3-hydroxypropionate transport via diffusion (extracellular to periplasm)
   3-Hydroxypropanoate [extracellular space] <-> 3-Hydroxypropanoate [periplasm]
   Genes: WP_042012642.1 or WP_042012728.1 or WP_042013082.1

11. LalaDgluMdap (tripeptide) transport via diffusion (extracellular to periplasm)
   L-alanine-D-glutamate-meso-2,6-diaminoheptanedioate [extracellular space] <-> L-alanine-D-glutamate-meso-2,6-diaminoheptanedioate [periplasm]
   Genes: WP_042012642.1 or WP_042012728.1 or WP_042013082.1

12. 3UMP transport via diffusion (extracellular to periplasm)
   3'-UMP [extracellular space] <-> 3'-UMP [periplasm]
   Genes: WP_042012642.1 or WP_042012728.1 or WP_042013082.1

13. 4-hydroxyphenylacetaldehyde transport via diffusion (extracellular to periplasm)
   4-Hydroxyphenylacetaldehyde [extracellular space] <-> 4-Hydroxyphenylacetaldehyde [periplasm]
   Genes: WP_042012642.1 or WP_042012728.1 or WP_042013082.1

14. LalaDgluMdapDala (pentapeptide) transport via diffusion (extracellular to periplasm)
   L-alanine-D-glutamate-meso-2,6-diaminoheptanedioate-D-alanine [extracellular space] <-> L-alanine-D-glutamate-meso-2,6-diaminoheptanedioate-D-alanine [periplasm]
   Genes: WP_042012642.1 or WP_042012728.1 or WP_042013082.1

15. 4-aminobutyrate transport via diffusion (extracellular to periplasm)
   4-Aminobutanoate [extracellular space] <-> 4-Aminobutanoate [periplasm]
   Genes: WP_042012642.1 or WP_042012728.1 or WP_042013082.1

16. Acetaldehyde transport via diffusion (extracellular to periplasm)
   Acetaldehyde [extracellular space] <-> Acetaldehyde [periplasm]
   Genes: WP_042012642.1 or WP_042012728.1 or WP_042013082.1

17. N-acetyl-D-galactosamine 1-phosphate transport via diffusion (extracellular to periplasm)
   N-Acetyl-D-galactosamine 1-phosphate [extracellular space] <-> N-Acetyl-D-galactosamine 1-phosphate [periplasm]
   Genes: WP_042012642.1 or WP_042012728.1 or WP_042013082.1

18. N-acetyl-D-glucosamine 1-phosphate transport via diffusion (extracellular to periplasm)
   N-Acetyl-D-glucosamine 1-phosphate [extracellular space] <-> N-Acetyl-D-glucosamine 1-phosphate [periplasm]
   Genes: WP_042012642.1 or WP_042012728.1 or WP_042013082.1

19. N-Acetyl-D-glucosamine transport via diffusion (extracellular to periplasm)
   N-Acetyl-D-glucosamine [extracellular space] <-> N-Acetyl-D-glucosamine [periplasm]
   Genes: WP_042012642.1 or WP_042012728.1 or WP_042013082.1

20. O-Acetyl-L-serine transport via diffusion (extracellular to periplasm)
   O-Acetyl-L-serine [extracellular space] <-> O-Acetyl-L-serine [periplasm]
   Genes: WP_042012642.1 or WP_042012728.1 or WP_042013082.1

21. Acetate transport via diffusion (extracellular to periplasm)
   Acetate [extracellular space] <-> Acetate [periplasm]
   Genes: WP_042012113.1 or WP_042012166.1 or WP_042012642.1 or WP_042012728.1 or WP_042013082.1

22. Adenine transport via diffusion (extracellular to periplasm)
   Adenine [extracellular space] <-> Adenine [periplasm]
   Genes: WP_042012642.1 or WP_042012728.1 or WP_042013082.1

23. Agmatine transport via diffusion (extracellular to periplasm)
   Agmatine [extracellular space] <-> Agmatine [periplasm]
   Genes: WP_042012642.1 or WP_042012728.1 or WP_042013082.1

24. D-alanyl-D-alanine (DalaDala) transport via diffusion (extracellular to periplasm)
   D-Alanyl-D-alanine [extracellular space] <-> D-Alanyl-D-alanine [periplasm]
   Genes: WP_042012642.1 or WP_042012728.1 or WP_042013082.1

25. L-alanine transport via diffusion (extracellular to periplasm)
   L-Alanine [extracellular space] <-> L-Alanine [periplasm]
   Genes: WP_042012642.1 or WP_042012728.1 or WP_042013082.1

26. Allantoin transport via diffusion (extracellular to periplasm)
   Allantoin [extracellular space] <-> Allantoin [periplasm]
   Genes: WP_042012642.1 or WP_042012728.1 or WP_042013082.1

27. AMP transport via diffusion (extracellular to periplasm)
   AMP [extracellular space] <-> AMP [periplasm]
   Genes: WP_042012642.1 or WP_042012728.1 or WP_042013082.1

28. GlcNAc-anhMurNAc transport via diffusion (extracellular to periplasm)
   N-Acetyl-D-glucosamine(anhydrous)N-Acetylmuramic acid [extracellular space] <-> N-Acetyl-D-glucosamine(anhydrous)N-Acetylmuramic acid [periplasm]
   Genes: WP_042012642.1 or WP_042012728.1 or WP_042013082.1

29. L-arabinose transport via diffusion (extracellular to periplasm)
   L-Arabinose [extracellular space] <-> L-Arabinose [periplasm]
   Genes: WP_042012642.1 or WP_042012728.1 or WP_042013082.1

30. Arbutin transport via diffusion (extracellular to periplasm)
   Arbutin [extracellular space] -> Arbutin [periplasm]
   Genes: WP_042012642.1 or WP_042012728.1 or WP_042013082.1

31. L-arginine transport via diffusion (extracellular to periplasm)
   L-Arginine [extracellular space] <-> L-Arginine [periplasm]
   Genes: WP_042010596.1 or WP_042012642.1 or WP_042012728.1 or WP_042013082.1

32. L-asparagine transport via diffusion (extracellular to periplasm)
   L-Asparagine [extracellular space] <-> L-Asparagine [periplasm]
   Genes: WP_042012642.1 or WP_042012728.1 or WP_042013082.1

33. Arsenite transport via diffusion (extracellular to periplasm)
   Arsenite [extracellular space] <-> Arsenite [periplasm]
   Genes: WP_042012642.1 or WP_042012728.1 or WP_042013082.1

34. L-aspartate transport via diffusion (extracellular to periplasm)
   L-Aspartate [extracellular space] <-> L-Aspartate [periplasm]
   Genes: WP_042012642.1 or WP_042012728.1 or WP_042013082.1

35. Butanesulfonate transport via diffusion (extracellular to periplasm)
   Butanesulfonate [extracellular space] <-> Butanesulfonate [periplasm]
   Genes: WP_042012113.1 or WP_042012166.1 or WP_042012642.1 or WP_042012728.1 or WP_042013082.1

36. Butyrate transport via diffusion (extracellular to periplasm)
   Butyrate (n-C4:0) [extracellular space] <-> Butyrate (n-C4:0) [periplasm]
   Genes: WP_042012113.1 or WP_042012166.1 or WP_042012642.1 or WP_042012728.1 or WP_042013082.1

37. Calcium (Ca+2) transport via diffusion (extracellular to periplasm), EC 3.6.3.8
   Calcium [extracellular space] <-> Calcium [periplasm]
   Genes: WP_042012113.1 or WP_042012166.1 or WP_042012642.1 or WP_042012728.1 or WP_042013082.1

38. Cadmium (Cd+2) transport via diffusion (extracellular to periplasm)
   Cadmium [extracellular space] <-> Cadmium [periplasm]
   Genes: WP_042012113.1 or WP_042012166.1 or WP_042012642.1 or WP_042012728.1 or WP_042013082.1

39. L-Cysteinylglycine transport via diffusion (extracellular to periplasm)
   Cys-Gly [extracellular space] <-> Cys-Gly [periplasm]
   Genes: WP_042012642.1 or WP_042012728.1 or WP_042013082.1

40. Choline transport via diffusion (extracellular to periplasm)
   Choline [extracellular space] <-> Choline [periplasm]
   Genes: WP_042012642.1 or WP_042012728.1 or WP_042013082.1

41. Chitobiose transport via diffusion (extracellular to periplasm)
   N,N'-diacetylchitobiose [extracellular space] <-> N,N'-diacetylchitobiose [periplasm]
   Genes: WP_042012642.1 or WP_042012728.1 or WP_042013082.1

42. Cellobiose transport transport via diffusion extracellular to periplasm
   Cellobiose [extracellular space] <-> Cellobiose [periplasm]
   Genes: WP_042010524.1 or WP_042012014.1 or WP_042012642.1 or WP_042012728.1 or WP_042013082.1

43. Cellobiose transport via permease
   Cellobiose [periplasm] -> Cellobiose [cytosol]

44. Chloride (Cl-1) transport via diffusion (extracellular to periplasm)
   Chloride [extracellular space] <-> Chloride [periplasm]
   Genes: WP_042012113.1 or WP_042012166.1 or WP_042012642.1 or WP_042012728.1 or WP_042013082.1

45. CMP transport via diffusion (extracellular to periplasm)
   CMP [extracellular space] <-> CMP [periplasm]
   Genes: WP_042012642.1 or WP_042012728.1 or WP_042013082.1

46. Chloramphenicol transport via diffusion (extracellular to periplasm)
   Chloramphenicol [extracellular space] <-> Chloramphenicol [periplasm]
   Genes: WP_042012642.1 or WP_042012728.1 or WP_042013082.1

47. CO2 transport via diffusion (extracellular to periplasm)
   CO2 [extracellular space] <-> CO2 [periplasm]
   Genes: WP_042012113.1 or WP_042012166.1 or WP_042012642.1 or WP_042012728.1 or WP_042013082.1

48. Cobalt (Co+2) transport via diffusion (extracellular to periplasm)
   Co2+ [extracellular space] <-> Co2+ [periplasm]
   Genes: WP_042012113.1 or WP_042012166.1 or WP_042012642.1 or WP_042012728.1 or WP_042013082.1

49. L-carnitine transport via diffusion (extracellular to periplasm)
   L-Carnitine [extracellular space] <-> L-Carnitine [periplasm]
   Genes: WP_042012642.1 or WP_042012728.1 or WP_042013082.1

50. Cytosine transport via diffusion (extracellular to periplasm)
   Cytosine [extracellular space] <-> Cytosine [periplasm]
   Genes: WP_042012642.1 or WP_042012728.1 or WP_042013082.1

51. Copper (Cu+2) transport via diffusion (extracellular to periplasm)
   Cu2+ [extracellular space] <-> Cu2+ [periplasm]
   Genes: WP_042012113.1 or WP_042012166.1 or WP_042012642.1 or WP_042012728.1 or WP_042013082.1

52. Cyanide transport via diffusion (extracellular to periplasm)
   Hydrogen cyanide [extracellular space] <-> Hydrogen cyanide [periplasm]
   Genes: WP_042012642.1 or WP_042012728.1 or WP_042013082.1

53. D-cysteine transport via diffusion (extracellular to periplasm)
   D-Cysteine [extracellular space] <-> D-Cysteine [periplasm]
   Genes: WP_042012642.1 or WP_042012728.1 or WP_042013082.1

54. L-cysteine transport via diffusion (extracellular to periplasm)
   L-Cysteine [extracellular space] <-> L-Cysteine [periplasm]
   Genes: WP_042012642.1 or WP_042012728.1 or WP_042013082.1

55. Cytidine transport via diffusion (extracellular to periplasm)
   Cytidine [extracellular space] <-> Cytidine [periplasm]
   Genes: WP_042012642.1 or WP_042012728.1 or WP_042013082.1

56. D-Alanine transport via diffusion (extracellular to periplasm)
   D-Alanine [extracellular space] <-> D-Alanine [periplasm]
   Genes: WP_042012642.1 or WP_042012728.1 or WP_042013082.1

57. DAMP transport via diffusion (extracellular to periplasm)
   DAMP [extracellular space] <-> DAMP [periplasm]
   Genes: WP_042012642.1 or WP_042012728.1 or WP_042013082.1

58. 1,5-Diaminopentane transport via diffusion (extracellular to periplasm)
   1,5-Diaminopentane [extracellular space] <-> 1,5-Diaminopentane [periplasm]
   Genes: WP_042012642.1 or WP_042012728.1 or WP_042013082.1

59. D-arabinose transport via diffusion (extracellular to periplasm)
   D Arabinose [extracellular space] <-> D Arabinose [periplasm]
   Genes: WP_042010524.1 or WP_042012014.1 or WP_042012642.1 or WP_042012728.1 or WP_042013082.1

60. Decanoate transport via diffusion (extracellular to periplasm)
   Decanoate (n-C10:0) [extracellular space] <-> Decanoate (n-C10:0) [periplasm]
   Genes: WP_042012642.1 or WP_042012728.1 or WP_042013082.1

61. DCMP transport via diffusion (extracellular to periplasm)
   DCMP [extracellular space] <-> DCMP [periplasm]
   Genes: WP_042012642.1 or WP_042012728.1 or WP_042013082.1

62. 2-dehydro-3-deoxy-D-gluconate transport via diffusion (extracellular to periplasm)
   2-Dehydro-3-deoxy-D-gluconate [extracellular space] <-> 2-Dehydro-3-deoxy-D-gluconate [periplasm]
   Genes: WP_042012642.1 or WP_042012728.1 or WP_042013082.1

63. DGMP transport via diffusion (extracellular to periplasm)
   DGMP [extracellular space] <-> DGMP [periplasm]
   Genes: WP_042012642.1 or WP_042012728.1 or WP_042013082.1

64. Deoxyguanosine transport via diffusion (extracellular to periplasm)
   Deoxyguanosine [extracellular space] <-> Deoxyguanosine [periplasm]
   Genes: WP_042012642.1 or WP_042012728.1 or WP_042013082.1

65. Dihydroxyacetone transport via diffusion (extracellular to periplasm)
   Dihydroxyacetone [extracellular space] <-> Dihydroxyacetone [periplasm]
   Genes: WP_042012642.1 or WP_042012728.1 or WP_042013082.1

66. DIMP transport via diffusion (extracellular to periplasm)
   DIMP [extracellular space] <-> DIMP [periplasm]
   Genes: WP_042012642.1 or WP_042012728.1 or WP_042013082.1

67. Deoxyinosine transport via diffusion (extracellular to periplasm)
   Deoxyinosine [extracellular space] <-> Deoxyinosine [periplasm]
   Genes: WP_042012642.1 or WP_042012728.1 or WP_042013082.1

68. Dimethyl sulfoxide transport via diffusion (extracellular to periplasm)
   Dimethyl sulfoxide [extracellular space] <-> Dimethyl sulfoxide [periplasm]
   Genes: WP_042012642.1 or WP_042012728.1 or WP_042013082.1

69. Dimethyl sulfide transport via diffusion (extracellular to periplasm)
   Dimethyl sulfide [extracellular space] <-> Dimethyl sulfide [periplasm]
   Genes: WP_042012642.1 or WP_042012728.1 or WP_042013082.1

70. Dopamine transport via diffusion (extracellular to periplasm)
   Dopamine [extracellular space] <-> Dopamine [periplasm]
   Genes: WP_042012642.1 or WP_042012728.1 or WP_042013082.1

71. Doxorubicin transport via diffusion (extracellular to periplasm)
   Doxorubicin [extracellular space] <-> Doxorubicin [periplasm]
   Genes: WP_042012642.1 or WP_042012728.1 or WP_042013082.1

72. Deoxyribose transport via diffusion extracellular to periplasm
   Deoxyribose [extracellular space] <-> Deoxyribose [periplasm]
   Genes: WP_042010524.1 or WP_042012642.1 or WP_042012728.1 or WP_042013082.1

73. DTMP transport via diffusion (extracellular to periplasm)
   DTMP [extracellular space] <-> DTMP [periplasm]
   Genes: WP_042012642.1 or WP_042012728.1 or WP_042013082.1

74. DUMP transport via diffusion (extracellular to periplasm)
   DUMP [extracellular space] <-> DUMP [periplasm]
   Genes: WP_042012642.1 or WP_042012728.1 or WP_042013082.1

75. Ethanol transport via diffusion (extracellular to periplasm)
   Ethanol [extracellular space] <-> Ethanol [periplasm]
   Genes: WP_042012113.1 or WP_042012166.1 or WP_042012642.1 or WP_042012728.1 or WP_042013082.1

76. Fructose 6-phosphate transport via diffusion (extracellular to periplasm)
   D-Fructose 6-phosphate [extracellular space] <-> D-Fructose 6-phosphate [periplasm]
   Genes: WP_042012642.1 or WP_042012728.1 or WP_042013082.1

77. Formaldehyde transport via diffusion (extracellular to periplasm)
   Formaldehyde [extracellular space] <-> Formaldehyde [periplasm]
   Genes: WP_042012642.1 or WP_042012728.1 or WP_042013082.1

78. Iron (II) transport via diffusion (extracellular to periplasm)
   Fe2+ [extracellular space] <-> Fe2+ [periplasm]
   Genes: WP_042012113.1 or WP_042012166.1 or WP_042012642.1 or WP_042012728.1 or WP_042013082.1

79. Iron (III) transport via diffusion (extracellular to periplasm)
   Fe3+ [extracellular space] <-> Fe3+ [periplasm]
   Genes: WP_042012113.1 or WP_042012166.1 or WP_042012642.1 or WP_042012728.1 or WP_042013082.1

80. Formate transport via diffusion (extracellular to periplasm)
   Formate [extracellular space] <-> Formate [periplasm]
   Genes: WP_042012113.1 or WP_042012166.1 or WP_042012642.1 or WP_042012728.1 or WP_042013082.1

81. D-fructose transport via diffusion (extracellular to periplasm)
   D-Fructose [extracellular space] <-> D-Fructose [periplasm]
   Genes: WP_042012642.1 or WP_042012728.1 or WP_042013082.1

82. D-fructuronate transport via diffusion (extracellular)
   D-Fructuronate [extracellular space] <-> D-Fructuronate [periplasm]
   Genes: WP_042012642.1 or WP_042012728.1 or WP_042013082.1

83. Fumarate transport via diffusion (extracellular to periplasm)
   Fumarate [extracellular space] <-> Fumarate [periplasm]
   Genes: WP_042012642.1 or WP_042012728.1 or WP_042013082.1

84. Fusidic acid transport via diffusion (extracellular to periplasm)
   Fusidic acid [extracellular space] <-> Fusidic acid [periplasm]
   Genes: WP_042012642.1 or WP_042012728.1 or WP_042013082.1

85. D-glucose 1-phosphate transport via diffusion
   D-Glucose 1-phosphate [extracellular space] <-> D-Glucose 1-phosphate [periplasm]
   Genes: WP_042012642.1 or WP_042012728.1 or WP_042013082.1

86. Glycero-3-phosphocholine transport via diffusion (extracellular to periplasm)
   Sn-Glycero-3-phosphocholine [extracellular space] <-> Sn-Glycero-3-phosphocholine [periplasm]
   Genes: WP_042012642.1 or WP_042012728.1 or WP_042013082.1

87. Glycero-3-phosphoethanolamine transport via diffusion (extracellular to periplasm)
   Sn-Glycero-3-phosphoethanolamine [extracellular space] <-> Sn-Glycero-3-phosphoethanolamine [periplasm]
   Genes: WP_042012642.1 or WP_042012728.1 or WP_042013082.1

88. Glycerophoglycerol transport via diffusion (extracellular to periplasm)
   Glycerophosphoglycerol [extracellular space] <-> Glycerophosphoglycerol [periplasm]
   Genes: WP_042012642.1 or WP_042012728.1 or WP_042013082.1

89. Glycero-3-phospho-1-inositol transport via diffusion (extracellular to periplasm)
   Sn-Glycero-3-phospho-1-inositol [extracellular space] <-> Sn-Glycero-3-phospho-1-inositol [periplasm]
   Genes: WP_042012642.1 or WP_042012728.1 or WP_042013082.1

90. Glycerophosphserine transport via diffusion (extracellular to periplasm)
   Glycerophosphoserine [extracellular space] <-> Glycerophosphoserine [periplasm]
   Genes: WP_042012642.1 or WP_042012728.1 or WP_042013082.1

91. Glucose 6-phosphate transport via diffusion (extracellular to periplasm)
   D-Glucose 6-phosphate [extracellular space] <-> D-Glucose 6-phosphate [periplasm]
   Genes: WP_042012642.1 or WP_042012728.1 or WP_042013082.1

92. D-galactose 1-phosphate transport via diffusion (extracellular to periplasm)
   Alpha-D-Galactose 1-phosphate [extracellular space] <-> Alpha-D-Galactose 1-phosphate [periplasm]
   Genes: WP_042012642.1 or WP_042012728.1 or WP_042013082.1

93. Beta D-galactose transport via diffusion (extracellular to periplasm)
   Beta D-Galactose [extracellular space] <-> Beta D-Galactose [periplasm]
   Genes: WP_042012642.1 or WP_042012728.1 or WP_042013082.1

94. D-galactose transport via diffusion (extracellular to periplasm)
   D-Galactose [extracellular space] <-> D-Galactose [periplasm]
   Genes: WP_042012642.1 or WP_042012728.1 or WP_042013082.1

95. D-glucosamine 6-phosphate transport via diffusion (extracellular to periplasm)
   D-Glucosamine 6-phosphate [extracellular space] <-> D-Glucosamine 6-phosphate [periplasm]
   Genes: WP_042012642.1 or WP_042012728.1 or WP_042013082.1

96. GDP transport via diffusion (extracellular to periplasm)
   GDP [extracellular space] <-> GDP [periplasm]
   Genes: WP_042012642.1 or WP_042012728.1 or WP_042013082.1

97. D-gluconate transport via diffusion (extracellular to periplasm)
   D-Gluconate [extracellular space] <-> D-Gluconate [periplasm]
   Genes: WP_042012642.1 or WP_042012728.1 or WP_042013082.1

98. Glucose transport via diffusion (extracellular to periplasm)
   D-Glucose [extracellular space] <-> D-Glucose [periplasm]
   Genes: WP_042010674.1 or WP_042012642.1 or WP_042012728.1 or WP_042013082.1

99. D-glucuronate 1-phosphate transport via diffusion (extracellular to periplasm)
   D-Glucuronate 1-phosphate [extracellular space] <-> D-Glucuronate 1-phosphate [periplasm]
   Genes: WP_042012642.1 or WP_042012728.1 or WP_042013082.1

100. D-glucuronat transport via diffusion (extracellular to periplasm)
   D-Glucuronate [extracellular space] <-> D-Glucuronate [periplasm]
   Genes: WP_042012113.1 or WP_042012166.1 or WP_042012642.1 or WP_042012728.1 or WP_042013082.1

101. L-glutamine transport via diffusion (extracellular to periplasm)
   L-Glutamine [extracellular space] <-> L-Glutamine [periplasm]
   Genes: WP_042012642.1 or WP_042012728.1 or WP_042013082.1

102. L-glutamate transport via diffusion (extracellular to periplasm)
   L-Glutamate [extracellular space] <-> L-Glutamate [periplasm]
   Genes: WP_042012642.1 or WP_042012728.1 or WP_042013082.1

103. Glyceraldehyde transport via diffusion (extracellular to periplasm)
   D-Glyceraldehyde [extracellular space] <-> D-Glyceraldehyde [periplasm]
   Genes: WP_042012642.1 or WP_042012728.1 or WP_042013082.1

104. Glycine betaine transport via diffusion (extracellular to periplasm)
   Glycine betaine [extracellular space] <-> Glycine betaine [periplasm]
   Genes: WP_042012642.1 or WP_042012728.1 or WP_042013082.1

105. Glycerol-2-phosphate transport via diffusion (extracellular to periplasm)
   Glycerol 2-phosphate [extracellular space] <-> Glycerol 2-phosphate [periplasm]
   Genes: WP_042012642.1 or WP_042012728.1 or WP_042013082.1

106. Glycerol-3-phosphate transport via diffusion (extracellular to periplasm)
   Glycerol 3-phosphate [extracellular space] <-> Glycerol 3-phosphate [periplasm]
   Genes: WP_042012642.1 or WP_042012728.1 or WP_042013082.1